# Acylcarnitine 14-Methyltricosanoylcarnitine (SMP0123778, PW125234)

Organism: Homo sapiens
Category: Metabolic

## Description
14-Methyltricosanoylcarnitine is an acylcarnitine. The general role of acylcarnitines is to transport acyl-groups, organic acids and fatty acids, from the cytoplasm into the mitochondria so that they can be broken down to produce energy. As part of this process, 14-methyltricosanoic acid is first transported into the cell via the long-chain fatty acid transport protein 1 (FATP1). Once inside the cell it undergoes a reaction to form an acyl-CoA derivative called 14-methyltricosanoyl-CoA. This reaction is facilitated by the long-chain fatty-acid CoA ligase 1 protein, which adds a CoA moiety to appropriate acyl groups. Many acyl-CoA groups will then further react with other zwitterionic compounds such as carnitine (to form acylcarnitines) and amino acids (to form acyl amides). The carnitine needed to form acylcarnitines inside the cell is transported into the cell by the organic cation/carnitine transporter 2. In forming an acylcarnitine derivative, 14-methyltricosanoyl-CoA reacts with L-carnitine to form 14-methyltricosanoylcarnitine. This reaction is catalyzed by carnitine O-palmitoyltransferase. This enzyme resides in the mitochondrial outer membrane. While this reaction takes place, the 14-methyltricosanoylcarnitine is moved into the mitochondrial intermembrane space. Following the reaction, the newly synthesized acylcarnitine is transported into the mitochondrial matrix by a mitochondrial carnitine/acylcarnitine carrier protein found in the mitochondrial inner membrane. Once in the matrix, 14-methyltricosanoylcarnitine can react with the carnitine O-palmitoyltransferase 2 enzyme found in the mitochondrial inner membrane to once again form 14-methyltricosanoyl-CoA and L-carnitine. 14-Methyltricosanoyl-CoA then enters into the mitochondrial beta-oxidation pathway to form aceytl-CoA. Acetyl-CoA can go on to enter the TCA cycle, or it can react with L-carnitine to form L-acetylcarnitine in a reaction catalyzed by Carnitine O-acetyltransferase. This reaction can occur in both directions, and L-acetylcarnitine and CoA can react to form acetyl-CoA and L-carnitine in certain circumstances. Finally, acetyl-CoA in the cytosol can be catalyzed by acetyl-CoA carboxylase 1 to form malonyl-CoA, which inhibits the action of carnitine O-palmitoyltransferase 1, thereby preventing 14-methyltricosanoylcarnitine from forming and thereby preventing it from being transported into the mitochondria.

## Proteins
Carnitine O-palmitoyltransferase 1, liver isoform (CPT1A, P50416); Long-chain fatty acid transport protein 1 (SLC27A1, Q6PCB7); Mitochondrial carnitine/acylcarnitine carrier protein (SLC25A20, O43772); Long-chain-fatty-acid--CoA ligase 1 (ACSL1, P33121); Acetyl-CoA carboxylase 1 (ACACA, Q13085); Malonyl-CoA decarboxylase, mitochondrial (MLYCD, O95822); Carnitine O-palmitoyltransferase 2, mitochondrial (CPT2, P23786); Carnitine O-acetyltransferase (CRAT, P43155); Transporter

## Genes in the diagram
SLC22A5

## Compounds and other labels in the diagram
Acetyl-CoA; Adenosine monophosphate; Adenosine triphosphate; Biotin; Carbon dioxide; Coenzyme A; Fatty Acids; L-Acetylcarnitine; L-Carnitine; Magnesium; Malonyl-CoA; Manganese; Pyrophosphate

## Reactions among these elements
1. Malonyl-CoA => Acetyl-CoA + Carbon dioxide; enzyme: Malonyl-CoA decarboxylase, mitochondrial (MLYCD)
2. Acetyl-CoA + L-Carnitine <=> L-Acetylcarnitine + Coenzyme A; enzyme: Carnitine O-acetyltransferase (CRAT)
3. L-Acetylcarnitine + L-Carnitine => Acetyl-CoA + Coenzyme A; enzyme: Carnitine O-acetyltransferase (CRAT)
4. Acetyl-CoA => Malonyl-CoA; enzyme: Acetyl-CoA carboxylase 1 (ACACA)

## References
PMID 1607358, PMID 8584017, PMID 14702039, PMID 12189492, PMID 7892212